Protein biosynthesis > translation initiation > Pre-Initiation Complex (PIC) module > eIF3 mRNA-to-PIC binding complex
Vanilla planifolia, MapMan bin assignment (PLAZA 5.0)

Identifier: 17.4.1.3
Parent bin: Protein biosynthesis > translation initiation > Pre-Initiation Complex (PIC) module
Child terms with annotated genes: Protein biosynthesis > translation initiation > Pre-Initiation Complex (PIC) module > eIF3 mRNA-to-PIC binding complex > component eIF3a (2); Protein biosynthesis > translation initiation > Pre-Initiation Complex (PIC) module > eIF3 mRNA-to-PIC binding complex > component eIF3j (1); Protein biosynthesis > translation initiation > Pre-Initiation Complex (PIC) module > eIF3 mRNA-to-PIC binding complex > component eIF3k (1); Protein biosynthesis > translation initiation > Pre-Initiation Complex (PIC) module > eIF3 mRNA-to-PIC binding complex > component eIF3l (2); Protein biosynthesis > translation initiation > Pre-Initiation Complex (PIC) module > eIF3 mRNA-to-PIC binding complex > component eIF3b (1); Protein biosynthesis > translation initiation > Pre-Initiation Complex (PIC) module > eIF3 mRNA-to-PIC binding complex > component eIF3c (2); Protein biosynthesis > translation initiation > Pre-Initiation Complex (PIC) module > eIF3 mRNA-to-PIC binding complex > component eIF3d (1); Protein biosynthesis > translation initiation > Pre-Initiation Complex (PIC) module > eIF3 mRNA-to-PIC binding complex > component eIF3e (1); Protein biosynthesis > translation initiation > Pre-Initiation Complex (PIC) module > eIF3 mRNA-to-PIC binding complex > component eIF3f (1); Protein biosynthesis > translation initiation > Pre-Initiation Complex (PIC) module > eIF3 mRNA-to-PIC binding complex > component eIF3g (2); Protein biosynthesis > translation initiation > Pre-Initiation Complex (PIC) module > eIF3 mRNA-to-PIC binding complex > component eIF3h (1); Protein biosynthesis > translation initiation > Pre-Initiation Complex (PIC) module > eIF3 mRNA-to-PIC binding complex > component eIF3i (2)

Protein biosynthesis > translation initiation > Pre-Initiation Complex (PIC) module > eIF3 mRNA-to-PIC binding complex > component eIF3a (2):
- HPP92_005857
- HPP92_005911

Protein biosynthesis > translation initiation > Pre-Initiation Complex (PIC) module > eIF3 mRNA-to-PIC binding complex > component eIF3j (1):
- HPP92_018911

Protein biosynthesis > translation initiation > Pre-Initiation Complex (PIC) module > eIF3 mRNA-to-PIC binding complex > component eIF3k (1):
- HPP92_004361

Protein biosynthesis > translation initiation > Pre-Initiation Complex (PIC) module > eIF3 mRNA-to-PIC binding complex > component eIF3l (2):
- HPP92_023911
- HPP92_023943

Protein biosynthesis > translation initiation > Pre-Initiation Complex (PIC) module > eIF3 mRNA-to-PIC binding complex > component eIF3b (1):
HPP92_028477

Protein biosynthesis > translation initiation > Pre-Initiation Complex (PIC) module > eIF3 mRNA-to-PIC binding complex > component eIF3c (2):
- HPP92_017196
- HPP92_027336

Protein biosynthesis > translation initiation > Pre-Initiation Complex (PIC) module > eIF3 mRNA-to-PIC binding complex > component eIF3d (1):
- HPP92_010058

Protein biosynthesis > translation initiation > Pre-Initiation Complex (PIC) module > eIF3 mRNA-to-PIC binding complex > component eIF3e (1):
HPP92_006701

Protein biosynthesis > translation initiation > Pre-Initiation Complex (PIC) module > eIF3 mRNA-to-PIC binding complex > component eIF3f (1):
- HPP92_018195

Protein biosynthesis > translation initiation > Pre-Initiation Complex (PIC) module > eIF3 mRNA-to-PIC binding complex > component eIF3g (2):
- HPP92_018130
- HPP92_018169

Protein biosynthesis > translation initiation > Pre-Initiation Complex (PIC) module > eIF3 mRNA-to-PIC binding complex > component eIF3h (1):
- HPP92_006214

Protein biosynthesis > translation initiation > Pre-Initiation Complex (PIC) module > eIF3 mRNA-to-PIC binding complex > component eIF3i (2):
HPP92_019310 HPP92_011166
